Carbohydrate-active enzymes of one genome, by CAZy family (locus or protein name [GenBank protein]).
Glycoside Hydrolases (GH) in 37 proteins; GlycosylTransferases (GT) in 59 proteins; Carbohydrate Esterases (CE) in 5 proteins; Carbohydrate-Binding Modules (CBM) in 8 proteins

GH2 (1): NDR89_05995 [USE76813.1]
GH3 (2): NDR89_04860 [USE78342.1]; NDR89_15340 (NagZ) [USE81098.1]
GH8 (1): NDR89_15840 (BcsZ) [USE81188.1]
GH13 (4): NDR89_04130 (TreS) [USE78226.1]; NDR89_04175 (TreY) [USE78373.1]; NDR89_14380 [USE80920.1]; NDR89_14385 [USE80921.1]
GH15 (2): NDR89_00975 [USE77664.1]; NDR89_24490 [USE81704.1]
GH23 (3): NDR89_23475 [USE79554.1]; NDR89_25485 [USE79915.1]; NDR89_12470 [USE80571.1]
GH23+CBM50 (1): NDR89_15955 [USE81209.1]
GH24 (3): NDR89_19460 [USE78818.1]; NDR89_10215 [USE80174.1]; NDR89_23055 [USE79472.1]
GH73 (2): NDR89_04975 (FlgJ) [USE76629.1]; NDR89_23075 [USE79476.1]
GH77 (1): NDR89_04145 (MalQ) [USE78229.1]
GH102 (1): NDR89_12150 [USE80520.1]
GH103 (1): NDR89_22390 (MltB) [USE79355.1]
GH104 (3): NDR89_19860 [USE78893.1]; NDR89_20260 (fragment) [USE78972.1]; NDR89_15730 [USE81168.1]
GH176 (1): NDR89_04605 [USE78304.1]
GH186 (2): NDR89_03715 [USE78158.1]; NDR89_09320 [USE78455.1]
GHnc (2): NDR89_17405 [USE81457.1]; NDR89_17715 (MltG) [USE78516.1]
GHnc+GH13 (1): NDR89_04125 [USE78225.1]
GT2 (15): NDR89_08715 [USE78447.1]; NDR89_22260 [USE79332.1]; NDR89_08700 [USE77313.1]; NDR89_03500 [USE78121.1]; NDR89_06100 [USE76834.1]; NDR89_03445 [USE78110.1]; NDR89_09325 (MdoH) [USE77428.1]; NDR89_03110 [USE78050.1]; NDR89_22245 [USE79329.1]; NDR89_06050 (fragment) [USE76824.1]; NDR89_15815 (BcsA) [USE81183.1]; NDR89_11870 [USE80468.1]; NDR89_14500 [USE80942.1]; NDR89_16735 [USE81347.1]; NDR89_12115 (PgaC) [USE80513.1]
GT4 (20): NDR89_08710 [USE77315.1]; NDR89_06055 [USE76825.1]; NDR89_04600 [USE78303.1]; NDR89_23675 [USE79588.1]; NDR89_06040 [USE76822.1]; NDR89_02745 (PelF) [USE78502.1]; NDR89_23670 [USE79587.1]; NDR89_06065 [USE76827.1]; NDR89_23665 (fragment) [USE79586.1]; NDR89_22250 [USE79330.1]; NDR89_06085 [USE76831.1]; NDR89_23615 [USE79578.1]; NDR89_08735 [USE77319.1]; NDR89_21675 [USE79231.1]; NDR89_23605 [USE79576.1]; NDR89_23685 [USE79590.1]; NDR89_23660 [USE79585.1]; NDR89_23595 [USE81687.1]; NDR89_23645 [USE81689.1]; NDR89_23690 (fragment) [USE81690.1]
GT5 (1): NDR89_04165 (GlgA) [USE78232.1]
GT9 (5): NDR89_08705 [USE77314.1]; NDR89_08690 [USE77311.1]; NDR89_15915 (WaaC) [USE81202.1]; NDR89_23585 (WaaC) [USE81686.1]; NDR89_13850 (WaaF) [USE80826.1]
GT19 (1): NDR89_18970 (LpxB) [USE81629.1]
GT20 (1): NDR89_24485 (OtsA) [USE79733.1]
GT21 (1): NDR89_09000 (HpnI) [USE77366.1]
GT28 (1): NDR89_12330 (MurG) [USE80547.1]
GT30 (1): NDR89_23580 (WaaA) [USE81685.1]
GT35 (1): NDR89_04160 [USE78231.1]
GT51 (5): NDR89_10400 (PbpC) [USE80207.1]; NDR89_11580 [USE80417.1]; NDR89_04200 [USE78238.1]; NDR89_14205 [USE80890.1]; NDR89_12675 (MtgA) [USE81534.1]
GT83 (2): NDR89_03430 [USE78107.1]; NDR89_26525 (fragment) [USE81773.1]
GT104 (1): NDR89_15350 (EarP) [USE81100.1]
GT119 (2): NDR89_26250 (RodA) [USE80056.1]; NDR89_12325 (FtsW) [USE80546.1]
GT121 (1): NDR89_22255 [USE79331.1]
GTnc (1): NDR89_23650 [USE79583.1]
CE4 (3): NDR89_06410 [USE76893.1]; NDR89_24860 (PuuE) [USE79800.1]; NDR89_21785 (PuuE) [USE79252.1]
CE4+GH153 (1): NDR89_12110 (PgaB) [USE80512.1]
CE11 (1): NDR89_12365 (LpxC) [USE80554.1]
CBM48+GH13 (4): NDR89_04135 (GlgB) [USE78227.1]; NDR89_04140 (GlgX) [USE78228.1]; NDR89_25760 (GlgX) [USE79967.1]; NDR89_04170 [USE78233.1]
CBM50 (3): NDR89_21615 (LysM) [USE79220.1]; NDR89_16305 [USE81266.1]; NDR89_21055 [USE81650.1]

Together, these records describe Cupriavidus gilardii QJ1.